Organism: Streptococcus pseudoporcinus LQ 940-04. Proteins placed by automatic annotation (unreviewed entries).

Member: aldose 1-epimerase (EC 5.1.3.3). Genes: STRPS_1476 (G5K8N9)
  alpha-D-glucose = beta-D-glucose [RHEA:10264]

Pathway: hexose metabolism (carbohydrate metabolism) in Streptococcus pseudoporcinus LQ 940-04.
